GDP-alpha-D-mannose biosynthesis in Fusarium mundagurra

Class: Nucleotide-sugar biosynthesis. Proteins placed by automatic annotation (unreviewed entries).

Sub-pathway: alpha-D-mannose 1-phosphate from D-fructose 6-phosphate
Step 1 of 2: mannose-6-phosphate isomerase (EC 5.3.1.8). Genes: FMUND_6175 (A0A8H5YT24), FMUND_3394 (A0A8H5YZE2)
  D-mannose 6-phosphate = D-fructose 6-phosphate [RHEA:12356]
Step 2 of 2: phosphomannomutase (EC 5.4.2.8). Genes: FMUND_10291 (A0A8H5YBF6)
  alpha-D-mannose 1-phosphate = D-mannose 6-phosphate [RHEA:11140]

Sub-pathway: GDP-alpha-D-mannose from alpha-D-mannose 1-phosphate (GTP route)
Step 1 of 1: mannose-1-phosphate guanylyltransferase (EC 2.7.7.13). Genes: FMUND_4760 (A0A8H5YV17)
  alpha-D-mannose 1-phosphate + GTP + H(+) = GDP-alpha-D-mannose + diphosphate [RHEA:15229]

Not placed at a step:
Other members. Genes: FMUND_9698 (A0A8H5YCH4)
